Pantothenate/CoA biosynthesis in Brochothrix thermosphacta BI

Genome GCF_002381265.1 (Bacilli); 4 of 13 orthologous groups present.

- CoaA, Pantothenate kinase (COG1072; EC 2.7.1.33): CNY62_RS08530 (WP_029090689.1, 305 aa)
  (R)-pantothenate + ATP = (R)-4'-phosphopantothenate + ADP + H(+)
- CoaBC, Phosphopantothenoylcysteine synthetase (COG0452; EC 4.1.1.36;EC 6.3.2.5): CNY62_RS11765 (WP_069125582.1, 401 aa)
  N-[(R)-4-phosphopantothenoyl]-L-cysteine + H(+) = (R)-4'-phosphopantetheine + CO2; (R)-4'-phosphopantothenate + L-cysteine + CTP = N-[(R)-4-phosphopantothenoyl]-L-cysteine + CMP + diphosphate + H(+)
- CoaD, Phosphopantetheine adenylyltransferase (COG0669; EC 2.7.7.3): CNY62_RS02250 (WP_069118784.1, 162 aa)
  (R)-4'-phosphopantetheine + ATP + H(+) = 3'-dephospho-CoA + diphosphate
- CoaE, Dephospho-CoA kinase (COG0237; EC 2.7.1.24): CNY62_RS08825 (WP_069125346.1, 199 aa)
  3'-dephospho-CoA + ATP = ADP + CoA + H(+)
Not found in this genome: PanB (COG0413), PanE (COG1893), PanD (COG0853), GadA (COG0076), PanC (COG0414), aPPS (COG1701), PanK (COG5146), PoK (COG1829), CAB4 (COG1019)
